MapMan bin: Cell wall organisation > pectin > rhamnogalacturonan I > modification and degradation > beta-L-arabinopyranosidase (APSE)
Species: Oryza sativa Japonica Group
Database: MapMan bin assignment (MapMan store resource 541)
Identifier: 21.3.2.2.5
Parent bin: Cell wall organisation > pectin > rhamnogalacturonan I > modification and degradation

Genes assigned to this bin (1):
- LOC4323975 (uncharacterized LOC4323975)
